# Teichoic acid biosynthesis - Methanocella arvoryzae
KEGG pathway rci00552
Organism: Methanocella arvoryzae (Prokaryotes > Archaea > Methanobacteriota > Methanocella)
The steps and any description are KEGG's general ones. This genome's genes are matched to them by orthology.
Class: Metabolism > Glycan biosynthesis and metabolism

[Reactions]
- UDP-D-glucose + 1,2-Diacyl-sn-glycerol => alpha-Glc-DAG. UDP-D-glucose + 1,2-Diacyl-sn-glycerol <=> UDP + alpha-Glc-DAG (R12902, EC 2.4.1.337). Catalysed by 1,2-diacylglycerol 3-alpha-glucosyltransferase: RCIX1060.
